L-phenylalanine biosynthesis in Corynebacterium lizhenjunii

Class: Amino-acid biosynthesis. Proteins placed by automatic annotation (unreviewed entries).

Sub-pathway: phenylpyruvate from prephenate
Step 1 of 1: prephenate dehydratase (EC 4.2.1.51). Genes: pheA (G7Y31_11115, A0A7T0KEV0)
  prephenate + H(+) = 3-phenylpyruvate + CO2 + H2O [RHEA:21648]
